A KEGG organism pathway
Organism: Salmonella bongori NCTC 12419 (Prokaryotes > Bacteria > Enterobacteria > Salmonella)
Genes are placed on KEGG's reference pathway by orthology. The organism may not use every step.

Reaction sequence 1:
(1) L-Arginine => N2-Succinyl-L-arginine. Succinyl-CoA + L-Arginine <=> CoA + N2-Succinyl-L-arginine (R00832, EC 2.3.1.109). Catalysed by arginine N-succinyltransferase: astA (SBG_1157).
(2) N2-Succinyl-L-arginine => N2-Succinyl-L-ornithine. N2-Succinyl-L-arginine + 2 H2O <=> N2-Succinyl-L-ornithine + CO2 + 2 Ammonia (R04189, EC 3.5.3.23). Catalysed by succinylarginine dihydrolase: astB (SBG_1159).
(3) N2-Succinyl-L-ornithine => N-Succinyl-L-glutamate 5-semialdehyde. N2-Succinyl-L-ornithine + 2-Oxoglutarate <=> N-Succinyl-L-glutamate 5-semialdehyde + L-Glutamate (R04217, EC 2.6.1.81). Catalysed by succinylornithine aminotransferase: astC (SBG_1156).
(4) N-Succinyl-L-glutamate 5-semialdehyde => N-Succinyl-L-glutamate. N-Succinyl-L-glutamate 5-semialdehyde + NAD+ + H2O <=> N-Succinyl-L-glutamate + NADH + H+ (R05049, EC 1.2.1.71). Catalysed by succinylglutamic semialdehyde dehydrogenase: astD (SBG_1158).
(5) N-Succinyl-L-glutamate => L-Glutamate. N-Succinyl-L-glutamate + H2O <=> L-Glutamate + Succinate (R00411, EC 3.5.1.96). Catalysed by succinylglutamate desuccinylase: astE (SBG_1160).

Reaction sequence 2:
(1) L-Arginine => Agmatine. L-Arginine <=> Agmatine + CO2 (R00566, EC 4.1.1.19). Catalysed by arginine decarboxylase: adi (SBG_3737); arginine decarboxylase: speA (SBG_2689).
(2) Agmatine => Putrescine. Agmatine + H2O <=> Putrescine + Urea (R01157, EC 3.5.3.11). Catalysed by agmatinase: speB (SBG_2688).
(3) New starting compound: S-Adenosyl-L-methionine => S-Adenosylmethioninamine. S-Adenosyl-L-methionine + H+ <=> S-Adenosylmethioninamine + CO2 (R00178, EC 4.1.1.50). Catalysed by S-adenosylmethionine decarboxylase: speD (SBG_0157).
(4) S-Adenosylmethioninamine + Putrescine => Spermidine. S-Adenosylmethioninamine + Putrescine <=> 5'-Methylthioadenosine + Spermidine (R01920, EC 2.5.1.16). Catalysed by spermidine synthase: speE (SBG_0158).

Reaction sequence 3:
(1) L-Glutamate => L-Glutamyl 5-phosphate. ATP + L-Glutamate <=> ADP + L-Glutamyl 5-phosphate (R00239, EC 2.7.2.11). Catalysed by glutamate 5-kinase: proB (SBG_0261).
(2) L-Glutamyl 5-phosphate => L-Glutamate 5-semialdehyde. L-Glutamate 5-semialdehyde + Orthophosphate + NADP+ <=> L-Glutamyl 5-phosphate + NADPH + H+ (R03313, EC 1.2.1.41). Catalysed by glutamate-5-semialdehyde dehydrogenase: proA (SBG_0262).
(3) L-Glutamate 5-semialdehyde <=> (S)-1-Pyrroline-5-carboxylate. L-Glutamate 5-semialdehyde <=> (S)-1-Pyrroline-5-carboxylate + H2O (R03314). Non-enzymatic.
(4) (S)-1-Pyrroline-5-carboxylate <=> L-Proline. L-Proline + NADP+ <=> (S)-1-Pyrroline-5-carboxylate + NADPH + H+ (R01251, EC 1.5.1.2). Catalysed by pyrroline-5-carboxylate reductase: proC (SBG_0342).

Reaction sequence 4:
(1) L-Proline => (S)-1-Pyrroline-5-carboxylate. L-Proline + Quinone <=> (S)-1-Pyrroline-5-carboxylate + Hydroquinone (R01253, EC 1.5.5.2). Catalysed by RHH-type transcriptional regulator, proline utilization regulon repressor / proline dehydrogenase / delta 1-pyrroline-5-carboxylate dehydrogenase: putA (SBG_0967).
(2) (S)-1-Pyrroline-5-carboxylate <=> L-Glutamate 5-semialdehyde. L-Glutamate 5-semialdehyde <=> (S)-1-Pyrroline-5-carboxylate + H2O (R03314). Non-enzymatic.
(3) L-Glutamate 5-semialdehyde => L-Glutamate. L-Glutamate 5-semialdehyde + NADP+ + H2O <=> L-Glutamate + NADPH + H+ (R13148, EC 1.2.1.88). Catalysed by RHH-type transcriptional regulator, proline utilization regulon repressor / proline dehydrogenase / delta 1-pyrroline-5-carboxylate dehydrogenase: putA.

Further reactions:
  (S)-1-Pyrroline-5-carboxylate <=> L-Proline. L-Proline + NAD+ <=> (S)-1-Pyrroline-5-carboxylate + NADH + H+ (R01248, EC 1.5.1.2). Catalysed by pyrroline-5-carboxylate reductase: proC.
  L-Ornithine => Putrescine. L-Ornithine <=> Putrescine + CO2 (R00670, EC 4.1.1.17). Catalysed by ornithine decarboxylase: SBG_0591, speC (SBG_2713).
  4-Aminobutyraldehyde => 4-Aminobutanoate. 4-Aminobutyraldehyde + NAD+ + H2O <=> 4-Aminobutanoate + NADH + H+ (R02549, EC 1.2.1.19). Catalysed by aminobutyraldehyde dehydrogenase: SBG_1421.
  Putrescine => N-Acetylputrescine. Acetyl-CoA + Putrescine <=> CoA + N-Acetylputrescine (R01154, EC 2.3.1.57). Catalysed by diamine N-acetyltransferase: speG (SBG_1329).
  Putrescine => 4-Aminobutyraldehyde. Putrescine + 2-Oxoglutarate <=> 4-Aminobutyraldehyde + L-Glutamate (R01155, EC 2.6.1.82). Catalysed by putrescine aminotransferase: SBG_2853.
  Creatinine => N-Methylhydantoin. Creatinine + H2O <=> N-Methylhydantoin + Ammonia (R02922, EC 3.5.4.21). Catalysed by cytosine/creatinine deaminase: codA (SBG_2963).
  L-Glutamate 5-semialdehyde => L-Glutamate. L-Glutamate 5-semialdehyde + NAD+ + H2O <=> L-Glutamate + NADH + H+ (R00245, EC 1.2.1.88). Catalysed by RHH-type transcriptional regulator, proline utilization regulon repressor / proline dehydrogenase / delta 1-pyrroline-5-carboxylate dehydrogenase: putA.
  (S)-1-Pyrroline-5-carboxylate => L-Glutamate. (S)-1-Pyrroline-5-carboxylate + NAD+ + 2 H2O <=> L-Glutamate + NADH + H+ (R00707, EC 1.2.1.88). Catalysed by RHH-type transcriptional regulator, proline utilization regulon repressor / proline dehydrogenase / delta 1-pyrroline-5-carboxylate dehydrogenase: putA.
  L-1-Pyrroline-3-hydroxy-5-carboxylate => Hydroxyproline. Hydroxyproline + NAD+ <=> L-1-Pyrroline-3-hydroxy-5-carboxylate + NADH + H+ (R03291, EC 1.5.1.2). Catalysed by pyrroline-5-carboxylate reductase: proC.
  L-1-Pyrroline-3-hydroxy-5-carboxylate => Hydroxyproline. Hydroxyproline + NADP+ <=> L-1-Pyrroline-3-hydroxy-5-carboxylate + NADPH + H+ (R03293, EC 1.5.1.2). Catalysed by pyrroline-5-carboxylate reductase: proC.
  L-4-Hydroxyglutamate semialdehyde => L-erythro-4-Hydroxyglutamate. L-erythro-4-Hydroxyglutamate + NADH + H+ <=> L-4-Hydroxyglutamate semialdehyde + NAD+ + H2O (R05051, EC 1.2.1.88). Catalysed by RHH-type transcriptional regulator, proline utilization regulon repressor / proline dehydrogenase / delta 1-pyrroline-5-carboxylate dehydrogenase: putA.
  L-erythro-4-Hydroxyglutamate => (4R)-4-Hydroxy-2-oxoglutarate. L-erythro-4-Hydroxyglutamate + 2-Oxoglutarate <=> (4R)-4-Hydroxy-2-oxoglutarate + L-Glutamate (R05052, EC 2.6.1.1). Catalysed by aspartate aminotransferase: aspC (SBG_0852).
  L-1-Pyrroline-3-hydroxy-5-carboxylate => L-erythro-4-Hydroxyglutamate. L-1-Pyrroline-3-hydroxy-5-carboxylate + NAD+ + 2 H2O <=> L-erythro-4-Hydroxyglutamate + NADH + H+ (R04444, EC 1.2.1.88). Catalysed by RHH-type transcriptional regulator, proline utilization regulon repressor / proline dehydrogenase / delta 1-pyrroline-5-carboxylate dehydrogenase: putA.
  L-1-Pyrroline-3-hydroxy-5-carboxylate => L-erythro-4-Hydroxyglutamate. L-1-Pyrroline-3-hydroxy-5-carboxylate + NADP+ + 2 H2O <=> L-erythro-4-Hydroxyglutamate + NADPH + H+ (R04445, EC 1.2.1.88). Catalysed by RHH-type transcriptional regulator, proline utilization regulon repressor / proline dehydrogenase / delta 1-pyrroline-5-carboxylate dehydrogenase: putA.
  Peptide => L-Proline. Peptide + H2O <=> L-Proline + Peptide (R00135, EC 3.4.11.5). Catalysed by proline iminopeptidase: SBG_1219.

The pathway described above: Arginine and proline metabolism - Salmonella bongori NCTC 12419
KEGG pathway sbg00330
Class: Metabolism > Amino acid metabolism

Modules complete in this genome:
  Polyamine biosynthesis, arginine => agmatine => putrescine => spermidine (M00133)
  Proline biosynthesis, glutamate => proline (M00015)
  Arginine succinyltransferase pathway, arginine => glutamate (M00879)
  Proline degradation, proline => glutamate (M00970)
